AGORA2 Reyranella massiliensis 521: Lipopolysaccharide biosynthesis
Organism: Reyranella massiliensis 521
29 reactions and 1 gene.

1. 3-Deoxy-D-manno-octulosonate synthase, EC 4.1.2.23
   D-Arabinose + Pyruvate → 3-Deoxy-D-manno-2-octulosonate  (cytosol)

2. 3-deoxy-manno-octulosonate cytidylyltransferase, EC 2.7.7.38
   CTP + 3-Deoxy-D-manno-2-octulosonate → CMP-3-deoxy-D-manno-octulosonate + Diphosphate  (cytosol)

3. 3-deoxy-D-manno-octulosonic acid transferase, EC 2.4.99.13
   CMP-3-deoxy-D-manno-octulosonate + KDO-lipid IV(A) ⇌ CMP + proton + KDO(2)-lipid IV(A)  (cytosol)

4. Endotoxin Synthesis (lauroyl transferase), EC 2.3.1.-
   Dodecanoyl-ACP (n-C12:0ACP) + KDO(2)-lipid IV(A) → acyl carrier protein + KDO(2)-lipid IV(A) with laurate  (cytosol)

5. Endotoxin Synthesis (myristoyl transferase), EC 2.3.1.-
   KDO(2)-lipid IV(A) with laurate + Myristoyl-ACP (n-C14:0ACP) → acyl carrier protein + KDO(2)-lipid (A)  (cytosol)

6. heptosyltransferase I (LPS core synthesis), EC 2.4.1.-
   ADP-L-glycero-D-manno-heptose + KDO(2)-lipid (A) → ADP + proton + heptosyl-kdo2-lipidA  (cytosol)

7. heptosyltransferase II (LPS core synthesis), EC 2.4.1.-
   ADP-L-glycero-D-manno-heptose + heptosyl-kdo2-lipidA → ADP + proton + heptosyl-heptosyl-kdo2-lipidA  (cytosol)

8. LPS heptose kinase I (LPS core synthesis), EC 2.7.1.166
   ATP + heptosyl-heptosyl-kdo2-lipidA → ADP + proton + phospho-heptosyl-heptosyl-kdo2-lipidA  (cytosol)

9. heptosyltransferase III (LPS core synthesis), EC 2.4.1.-
   ADP-L-glycero-D-manno-heptose + phospho-heptosyl-heptosyl-kdo2-lipidA → ADP + proton + heptosyl-phospho-heptosyl-heptosyl-kdo2-lipidA  (cytosol)

10. LPS heptose kinase II (LPS core synthesis), EC 2.7.1.167
   ATP + heptosyl-phospho-heptosyl-heptosyl-kdo2-lipidA → ADP + proton + phospho-heptosyl-phospho-heptosyl-heptosyl-kdo2-lipidA  (cytosol)

11. 3-deoxy-D-manno-octulosonic acid transferase III (LPS core biosynthesis), EC 2.4.99.12
   CMP-3-deoxy-D-manno-octulosonate + phospho-heptosyl-phospho-heptosyl-heptosyl-kdo2-lipidA → CMP + proton + kdo-phospho-heptosyl-phospho-heptosyl-heptosyl-kdo2-lipidA  (cytosol)

12. rhamnosyltransferase I (LPS core biosynthesis), EC 2.4.1.-
   dTDP-L-rhamnose + kdo-phospho-heptosyl-phospho-heptosyl-heptosyl-kdo2-lipidA → dTDP + proton + inner core oligosaccharide lipid A (E coli)  (cytosol)

13. glucosyltransferase I (LPS core synthesis), EC 2.4.1.-
   inner core oligosaccharide lipid A (E coli) + UDPglucose → glucosyl-inner core oligosaccharide lipid A + proton + UDP  (cytosol)

14. galactosyltransferase I (LPS core synthesis), EC 2.4.1.-
   glucosyl-inner core oligosaccharide lipid A + UDPglucose → galactosyl-glucosyl-inner core oligosaccharide lipid A + proton + UDP  (cytosol)

15. glucosyltransferase II (LPS core synthesis), EC 2.4.1.-
   galactosyl-glucosyl-inner core oligosaccharide lipid A + UDPglucose → glucosyl-galactosyl-glucosyl-inner core oligosaccharide lipid A + proton + UDP  (cytosol)

16. glucosyltransferase III (LPS core synthesis), EC 2.4.1.-
   glucosyl-galactosyl-glucosyl-inner core oligosaccharide lipid A + UDPglucose → glucosyl-glucosyl-galactosyl-glucosyl-inner core oligosaccharide lipid A + proton + UDP  (cytosol)

17. heptosyltransferase IV (LPS core synthesis), EC 2.4.1.56
   ADP-L-glycero-D-manno-heptose + glucosyl-glucosyl-galactosyl-glucosyl-inner core oligosaccharide lipid A → ADP + core oligosaccharide lipid A + proton  (cytosol)

18. 3-deoxy-D-manno-octulosonic acid transferase, EC 2.4.99.12
   CMP-3-deoxy-D-manno-octulosonate + 2,3,23-Tetrakis(beta-hydroxymyristoyl)-D-glucosaminyl-1,6-beta-D-glucosamine 1,4-bisphosphate → CMP + proton + KDO-lipid IV(A)  (cytosol)

19. sedoheptulose 7-phosphate isomerase (reversible), EC 5.3.1.-
   Sedoheptulose 7-phosphate ⇌ D-Glycero-D-manno-heptose 7-phosphate  (cytosol)

20. D-glycero-D-manno-heptose 7-phosphate kinase, EC 2.7.1.167, 2.7.7.70
   ATP + D-Glycero-D-manno-heptose 7-phosphate → ADP + D-Glycero-D-manno-heptose 1,7-bisphosphate + proton  (cytosol)

21. D-glycero-D-manno-heptose 1,7-bisphosphate phosphatase, EC 3.1.3.82, 3.1.3.83
   D-Glycero-D-manno-heptose 1,7-bisphosphate + Water → D-Glycero-D-manno-heptose 1-phosphate + hydrogenphosphate  (cytosol)
   Genes: BN60_RS29865

22. D-glycero-D-manno-hepose 1-phosphate adenyltransferase, EC 2.7.1.167, 2.7.7.70
   ATP + D-Glycero-D-manno-heptose 1-phosphate + proton → ADP-D-glycero-D-manno-heptose + Diphosphate  (cytosol)

23. ADP-D-glycero-D-manno-heptose epimerase, EC 5.1.3.20
   ADP-D-glycero-D-manno-heptose → ADP-L-glycero-D-manno-heptose  (cytosol)

24. dTDP-4-dehydrorhamnose reductase, reversible, EC 1.1.1.133
   dTDP-4-dehydro-6-deoxy-L-mannose(2-) + proton + Nicotinamide adenine dinucleotide phosphate - reduced ⇌ dTDP-L-rhamnose + Nicotinamide adenine dinucleotide phosphate  (cytosol)

25. UDP-3-O-acetylglucosamine deacetylase, EC 3.5.1.108
   Water + UDP-3-O-(3-hydroxytetradecanoyl)-N-acetylglucosamine → Acetate + UDP-3-O-(3-hydroxytetradecanoyl)-D-glucosamine  (cytosol)

26. UDP-3-O-(3-hydroxymyristoyl)glucosamine acyltransferase, EC 2.3.1.191
   (R)-3-Hydroxytetradecanoyl-[acyl-carrier protein] + UDP-3-O-(3-hydroxytetradecanoyl)-D-glucosamine → acyl carrier protein + proton + UDP-2,3-bis(3-hydroxytetradecanoyl)glucosamine  (cytosol)

27. Lipid A disaccaride synthase, EC 2.4.1.182
   2,3-Bis(3-hydroxytetradecanoyl)-beta-D-glucosaminyl 1-phosphate + UDP-2,3-bis(3-hydroxytetradecanoyl)glucosamine → proton + Lipid A Disaccharide + UDP  (cytosol)

28. Tetraacyldisaccharide 4kinase, EC 2.7.1.130
   ATP + Lipid A Disaccharide → ADP + proton + 2,3,23-Tetrakis(beta-hydroxymyristoyl)-D-glucosaminyl-1,6-beta-D-glucosamine 1,4-bisphosphate  (cytosol)

29. UDP-sugar hydrolase, EC 3.6.1.45
   Water + UDP-2,3-bis(3-hydroxytetradecanoyl)glucosamine → 2 proton + 2,3-Bis(3-hydroxytetradecanoyl)-beta-D-glucosaminyl 1-phosphate + UMP  (cytosol)